EMBL GEMs Xenorhabdus japonica DSM 16522: Cell Envelope Biosynthesis
Organism: Xenorhabdus japonica DSM 16522
123 reactions and 47 genes.
The model file names no subsystems; reactions are grouped by the subsystem or pathway that their identifiers have in BiGG, VMH, KEGG or MetaCyc, so a group may be only a fragment of its pathway.

1. 3-oxoacyl-[acyl-carrier-protein] reductase (n-C4:0) (3OAR40), EC 1.1.1.100
   Acetoacetyl-ACP + H+ + Nicotinamide adenine dinucleotide phosphate - reduced ⇌ (3R)-3-Hydroxyacyl-[acyl-carrier protein] + Nicotinamide adenine dinucleotide phosphate  (cytosol)
   Genes: WP_092519149.1 or WP_092519644.1

2. 3-hydroxyacyl-[acyl-carrier-protein] dehydratase (n-C4:0) (3HAD40), EC 4.2.1.58
   (3R)-3-Hydroxyacyl-[acyl-carrier protein] → But-2-enoyl-[acyl-carrier protein] + H2O  (cytosol)
   Genes: WP_092517739.1 or WP_092520525.1

3. Enoyl-[acyl-carrier-protein] reductase (NADH) (n-C4:0) (EAR40x), EC 2.3.1.-
   But-2-enoyl-[acyl-carrier protein] + H+ + Nicotinamide adenine dinucleotide - reduced → Butyryl-ACP (n-C4:0ACP) + Nicotinamide adenine dinucleotide  (cytosol)
   Genes: WP_092520033.1

4. 3-oxoacyl-[acyl-carrier-protein] synthase (n-C6:0) (3OAS60), EC 2.3.1.86
   Butyryl-ACP (n-C4:0ACP) + H+ + Malonyl-[acyl-carrier protein] → 3-Oxohexanoyl-[acyl-carrier protein] + Acyl carrier protein + CO2  (cytosol)
   Genes: WP_092516944.1 or WP_092518193.1 or WP_092518428.1 or WP_092518609.1 or WP_092519642.1 or WP_092520071.1

5. 3-oxoacyl-[acyl-carrier-protein] reductase (n-C6:0) (3OAR60), EC 2.3.1.86
   3-Oxohexanoyl-[acyl-carrier protein] + H+ + Nicotinamide adenine dinucleotide phosphate - reduced ⇌ (R)-3-Hydroxyhexanoyl-[acyl-carrier protein] + Nicotinamide adenine dinucleotide phosphate  (cytosol)
   Genes: WP_092519149.1 or WP_092519644.1

6. 3-hydroxyacyl-[acyl-carrier-protein] dehydratase (n-C6:0) (3HAD60), EC 4.2.1.59
   (R)-3-Hydroxyhexanoyl-[acyl-carrier protein] → H2O + Trans-Hex-2-enoyl-[acyl-carrier protein]  (cytosol)
   Genes: WP_092517739.1 or WP_092520525.1

7. Enoyl-[acyl-carrier-protein] reductase (NADH) (n-C6:0) (EAR60x), EC 2.3.1.-
   H+ + Nicotinamide adenine dinucleotide - reduced + Trans-Hex-2-enoyl-[acyl-carrier protein] → Hexanoyl-ACP (n-C6:0ACP) + Nicotinamide adenine dinucleotide  (cytosol)
   Genes: WP_092520033.1

8. 3-oxoacyl-[acyl-carrier-protein] synthase (n-C8:0) (3OAS80), EC 2.3.1.86
   H+ + Hexanoyl-ACP (n-C6:0ACP) + Malonyl-[acyl-carrier protein] → 3-Oxooctanoyl-[acyl-carrier protein] + Acyl carrier protein + CO2  (cytosol)
   Genes: WP_092516944.1 or WP_092518193.1 or WP_092518428.1 or WP_092518609.1 or WP_092519642.1 or WP_092520071.1

9. 3-oxoacyl-[acyl-carrier-protein] reductase (n-C8:0) (3OAR80), EC 2.3.1.86
   3-Oxooctanoyl-[acyl-carrier protein] + H+ + Nicotinamide adenine dinucleotide phosphate - reduced ⇌ (R)-3-Hydroxyoctanoyl-[acyl-carrier protein] + Nicotinamide adenine dinucleotide phosphate  (cytosol)
   Genes: WP_092519149.1 or WP_092519644.1

10. 3-hydroxyacyl-[acyl-carrier-protein] dehydratase (n-C8:0) (3HAD80), EC 4.2.1.59
   (R)-3-Hydroxyoctanoyl-[acyl-carrier protein] → H2O + Trans-Oct-2-enoyl-[acyl-carrier protein]  (cytosol)
   Genes: WP_092517739.1 or WP_092520525.1

11. Enoyl-[acyl-carrier-protein] reductase (NADH) (n-C8:0) (EAR80x), EC 2.3.1.-
   H+ + Nicotinamide adenine dinucleotide - reduced + Trans-Oct-2-enoyl-[acyl-carrier protein] → Nicotinamide adenine dinucleotide + Octanoyl-ACP (n-C8:0ACP)  (cytosol)
   Genes: WP_092520033.1

12. 3-oxoacyl-[acyl-carrier-protein] synthase (n-C10:0) (3OAS100), EC 2.3.1.86
   H+ + Malonyl-[acyl-carrier protein] + Octanoyl-ACP (n-C8:0ACP) → 3-Oxodecanoyl-[acyl-carrier protein] + Acyl carrier protein + CO2  (cytosol)
   Genes: WP_092516944.1 or WP_092518193.1 or WP_092518428.1 or WP_092518609.1 or WP_092519642.1 or WP_092520071.1

13. 3-oxoacyl-[acyl-carrier-protein] reductase (n-C10:0) (3OAR100), EC 2.3.1.86
   3-Oxodecanoyl-[acyl-carrier protein] + H+ + Nicotinamide adenine dinucleotide phosphate - reduced ⇌ (R)-3-Hydroxydecanoyl-[acyl-carrier protein] + Nicotinamide adenine dinucleotide phosphate  (cytosol)
   Genes: WP_092519149.1 or WP_092519644.1

14. 3-hydroxyacyl-[acyl-carrier-protein] dehydratase (n-C10:0) (3HAD100), EC 4.2.1.59
   (R)-3-Hydroxydecanoyl-[acyl-carrier protein] → H2O + Trans-Dec-2-enoyl-[acyl-carrier protein]  (cytosol)
   Genes: WP_092517739.1 or WP_092520525.1

15. Enoyl-[acyl-carrier-protein] reductase (NADH) (n-C10:0) (EAR100x), EC 2.3.1.-
   H+ + Nicotinamide adenine dinucleotide - reduced + Trans-Dec-2-enoyl-[acyl-carrier protein] → Decanoyl-ACP (n-C10:0ACP) + Nicotinamide adenine dinucleotide  (cytosol)
   Genes: WP_092520033.1

16. 3-oxoacyl-[acyl-carrier-protein] synthase (n-C12:0) (3OAS120), EC 2.3.1.86
   Decanoyl-ACP (n-C10:0ACP) + H+ + Malonyl-[acyl-carrier protein] → 3-Oxododecanoyl-[acyl-carrier protein] + Acyl carrier protein + CO2  (cytosol)
   Genes: WP_092516944.1 or WP_092518193.1 or WP_092518428.1 or WP_092518609.1 or WP_092519642.1 or WP_092520071.1

17. 3-oxoacyl-[acyl-carrier-protein] reductase (n-C12:0) (3OAR120), EC 2.3.1.86
   3-Oxododecanoyl-[acyl-carrier protein] + H+ + Nicotinamide adenine dinucleotide phosphate - reduced ⇌ (R)-3-Hydroxydodecanoyl-[acyl-carrier protein] + Nicotinamide adenine dinucleotide phosphate  (cytosol)
   Genes: WP_092519149.1 or WP_092519644.1

18. 3-hydroxyacyl-[acyl-carrier-protein] dehydratase (n-C12:0) (3HAD120), EC 4.2.1.59
   (R)-3-Hydroxydodecanoyl-[acyl-carrier protein] → H2O + Trans-Dodec-2-enoyl-[acyl-carrier protein]  (cytosol)
   Genes: WP_092517739.1 or WP_092520525.1

19. Enoyl-[acyl-carrier-protein] reductase (NADH) (n-C12:0) (EAR120x), EC 2.3.1.-
   H+ + Nicotinamide adenine dinucleotide - reduced + Trans-Dodec-2-enoyl-[acyl-carrier protein] → Dodecanoyl-ACP (n-C12:0ACP) + Nicotinamide adenine dinucleotide  (cytosol)
   Genes: WP_092520033.1

20. 3-oxoacyl-[acyl-carrier-protein] synthase (n-C14:0) (3OAS140), EC 2.3.1.86
   Dodecanoyl-ACP (n-C12:0ACP) + H+ + Malonyl-[acyl-carrier protein] → 3-Oxotetradecanoyl-[acyl-carrier protein] + Acyl carrier protein + CO2  (cytosol)
   Genes: WP_092516944.1 or WP_092518193.1 or WP_092518428.1 or WP_092518609.1 or WP_092519642.1 or WP_092520071.1

21. 3-oxoacyl-[acyl-carrier-protein] reductase (n-C14:0) (3OAR140), EC 2.3.1.86
   3-Oxotetradecanoyl-[acyl-carrier protein] + H+ + Nicotinamide adenine dinucleotide phosphate - reduced ⇌ (R)-3-Hydroxytetradecanoyl-[acyl-carrier protein] + Nicotinamide adenine dinucleotide phosphate  (cytosol)
   Genes: WP_092519149.1 or WP_092519644.1

22. 3-hydroxyacyl-[acyl-carrier-protein] dehydratase (n-C14:0) (3HAD140), EC 4.2.1.59
   (R)-3-Hydroxytetradecanoyl-[acyl-carrier protein] → H2O + Trans-Tetradec-2-enoyl-[acyl-carrier protein]  (cytosol)
   Genes: WP_092517739.1 or WP_092520525.1

23. Enoyl-[acyl-carrier-protein] reductase (NADH) (n-C14:0) (EAR140x), EC 2.3.1.-
   H+ + Nicotinamide adenine dinucleotide - reduced + Trans-Tetradec-2-enoyl-[acyl-carrier protein] → Myristoyl-ACP (n-C14:0ACP) + Nicotinamide adenine dinucleotide  (cytosol)
   Genes: WP_092520033.1

24. 3-oxoacyl-[acyl-carrier-protein] synthase (n-C16:0) (3OAS160), EC 2.3.1.86
   H+ + Malonyl-[acyl-carrier protein] + Myristoyl-ACP (n-C14:0ACP) → 3-Oxohexadecanoyl-[acyl-carrier protein] + Acyl carrier protein + CO2  (cytosol)
   Genes: WP_092516944.1 or WP_092518193.1 or WP_092518428.1 or WP_092518609.1 or WP_092519642.1 or WP_092520071.1

25. 3-oxoacyl-[acyl-carrier-protein] reductase (n-C16:0) (3OAR160), EC 2.3.1.86
   3-Oxohexadecanoyl-[acyl-carrier protein] + H+ + Nicotinamide adenine dinucleotide phosphate - reduced ⇌ R-3-hydroxypalmitoyl-[acyl-carrier protein] + Nicotinamide adenine dinucleotide phosphate  (cytosol)
   Genes: WP_092519149.1 or WP_092519644.1

26. 3-hydroxyacyl-[acyl-carrier-protein] dehydratase (n-C16:0) (3HAD160), EC 4.2.1.59
   R-3-hydroxypalmitoyl-[acyl-carrier protein] → H2O + Trans-Hexadec-2-enoyl-[acyl-carrier protein]  (cytosol)
   Genes: WP_092517739.1 or WP_092520525.1

27. Enoyl-[acyl-carrier-protein] reductase (NADH) (n-C16:0) (EAR160x), EC 1.3.1.9
   H+ + Nicotinamide adenine dinucleotide - reduced + Trans-Hexadec-2-enoyl-[acyl-carrier protein] → Nicotinamide adenine dinucleotide + Palmitoyl-ACP (n-C16:0ACP)  (cytosol)
   Genes: WP_092520033.1

28. 3-oxoacyl-[acyl-carrier-protein] synthase (n-C18:0) (3OAS180), EC 2.3.1.41
   H+ + Malonyl-[acyl-carrier protein] + Palmitoyl-ACP (n-C16:0ACP) → 3-Oxooctadecanoyl-[acyl-carrier protein] + Acyl carrier protein + CO2  (cytosol)
   Genes: WP_092516944.1 or WP_092518193.1 or WP_092518428.1 or WP_092518609.1 or WP_092519642.1 or WP_092520071.1

29. 3-oxoacyl-[acyl-carrier-protein] reductase (n-C18:0) (3OAR180), EC 1.1.1.100
   3-Oxooctadecanoyl-[acyl-carrier protein] + H+ + Nicotinamide adenine dinucleotide phosphate - reduced ⇌ (R)-3-Hydroxyoctadecanoyl-[acyl-carrier protein] + Nicotinamide adenine dinucleotide phosphate  (cytosol)
   Genes: WP_092519149.1 or WP_092519644.1

30. 3-hydroxyacyl-[acyl-carrier-protein] dehydratase (n-C18:0) (3HAD180), EC 4.2.1.61
   (R)-3-Hydroxyoctadecanoyl-[acyl-carrier protein] → H2O + Trans-octadec-2-enoyl-[acyl-carrier protein]  (cytosol)
   Genes: WP_092517739.1 or WP_092520525.1

31. Enoyl-[acyl-carrier-protein] reductase (NADH) (n-C18:0) (EAR180x), EC 1.3.1.9
   H+ + Nicotinamide adenine dinucleotide - reduced + Trans-octadec-2-enoyl-[acyl-carrier protein] → Nicotinamide adenine dinucleotide + Octadecanoyl-ACP (n-C18:0ACP)  (cytosol)
   Genes: WP_092520033.1

32. Enoyl-[acyl-carrier-protein] reductase (NADPH) (n-C18:0) (EAR180y), EC 1.3.1.10
   H+ + Nicotinamide adenine dinucleotide phosphate - reduced + Trans-octadec-2-enoyl-[acyl-carrier protein] → Nicotinamide adenine dinucleotide phosphate + Octadecanoyl-ACP (n-C18:0ACP)  (cytosol)
   Genes: WP_092520033.1

33. Acyl-[acyl-carrier-protein] synthetase  (n-C14:1) (AACPS2), EC 6.2.1.20
   Acyl carrier protein + ATP + Tetradecenoate (n-C14:1) → AMP + Diphosphate + Cis-tetradec-7-enoyl-[acyl-carrier protein] (n-C14:1)  (cytosol)

34. 3-oxoacyl-[acyl-carrier-protein] synthase (n-C16:1) (3OAS161), EC 2.3.1.41
   H+ + Malonyl-[acyl-carrier protein] + Cis-tetradec-7-enoyl-[acyl-carrier protein] (n-C14:1) → 3-oxo-cis-palm-9-eoyl-[acyl-carrier protein] + Acyl carrier protein + CO2  (cytosol)
   Genes: WP_092516944.1 or WP_092518193.1 or WP_092518428.1 or WP_092518609.1 or WP_092520071.1

35. 3-oxoacyl-[acyl-carrier-protein] reductase (n-C16:1) (3OAR161), EC 1.1.1.100
   3-oxo-cis-palm-9-eoyl-[acyl-carrier protein] + H+ + Nicotinamide adenine dinucleotide phosphate - reduced → (R)-3-hydroxy-cis-palm-9-eoyl-[acyl-carrier protein] + Nicotinamide adenine dinucleotide phosphate  (cytosol)
   Genes: WP_092519149.1 or WP_092519644.1

36. 3-hydroxyacyl-[acyl-carrier-protein] dehydratase (n-C16:1) (3HAD161), EC 4.2.1.61
   (R)-3-hydroxy-cis-palm-9-eoyl-[acyl-carrier protein] → H2O + Trans-3-cis-9-palmitoleoyl-[acyl-carrier protein]  (cytosol)
   Genes: WP_092517739.1 or WP_092520525.1

37. Enoyl-[acyl-carrier-protein] reductase (NADH) (n-C16:1) (EAR161x), EC 1.3.1.9
   H+ + Nicotinamide adenine dinucleotide - reduced + Trans-3-cis-9-palmitoleoyl-[acyl-carrier protein] → Cis-hexadec-9-enoyl-[acyl-carrier protein] (n-C16:1) + Nicotinamide adenine dinucleotide  (cytosol)
   Genes: WP_092520033.1

38. 3-oxoacyl-[acyl-carrier-protein] synthase (n-C18:1) (3OAS181), EC 2.3.1.179
   H+ + Cis-hexadec-9-enoyl-[acyl-carrier protein] (n-C16:1) + Malonyl-[acyl-carrier protein] → 3-oxo-cis-vacc-11-enoyl-[acyl-carrier protein] + Acyl carrier protein + CO2  (cytosol)
   Genes: WP_092516944.1 or WP_092518193.1 or WP_092518428.1 or WP_092519642.1 or WP_092520071.1

39. 3-oxoacyl-[acyl-carrier-protein] reductase (n-C18:1) (3OAR181), EC 1.1.1.100
   3-oxo-cis-vacc-11-enoyl-[acyl-carrier protein] + H+ + Nicotinamide adenine dinucleotide phosphate - reduced → (R)-3-hydroxy-cis-vacc-11-enoyl-[acyl-carrier protein] + Nicotinamide adenine dinucleotide phosphate  (cytosol)
   Genes: WP_092519149.1 or WP_092519644.1

40. 3-hydroxyacyl-[acyl-carrier-protein] dehydratase (n-C18:1) (3HAD181), EC 4.2.1.61
   (R)-3-hydroxy-cis-vacc-11-enoyl-[acyl-carrier protein] → H2O + Trans-3-cis-11-vacceoyl-[acyl-carrier protein]  (cytosol)
   Genes: WP_092517739.1 or WP_092520525.1

41. Enoyl-[acyl-carrier-protein] reductase (NADH) (n-C18:1) (EAR181x), EC 1.3.1.9
   H+ + Nicotinamide adenine dinucleotide - reduced + Trans-3-cis-11-vacceoyl-[acyl-carrier protein] → Nicotinamide adenine dinucleotide + Cis-octadec-11-enoyl-[acyl-carrier protein] (n-C18:1)  (cytosol)
   Genes: WP_092520033.1

42. Enoyl-[acyl-carrier-protein] reductase (NADPH) (n-C18:1) (EAR181y), EC 1.3.1.10
   H+ + Nicotinamide adenine dinucleotide phosphate - reduced + Trans-3-cis-11-vacceoyl-[acyl-carrier protein] → Nicotinamide adenine dinucleotide phosphate + Cis-octadec-11-enoyl-[acyl-carrier protein] (n-C18:1)  (cytosol)
   Genes: WP_092520033.1

43. Acyl-[acyl-carrier-protein] synthetase  (n-C12:0) (AACPS7), EC 6.2.1.
   Acyl carrier protein + ATP + Dodecanoate (n-C12:0) → AMP + Dodecanoyl-ACP (n-C12:0ACP) + Diphosphate  (cytosol)

44. Fatty-acyl-ACP hydrolase (FA120ACPHi), EC 3.1.2.21
   Dodecanoyl-ACP (n-C12:0ACP) + H2O → Acyl carrier protein + Dodecanoate (n-C12:0) + H+  (cytosol)
   Genes: WP_092517120.1

45. Acyl-[acyl-carrier-protein] synthetase  (n-C10:0) (AACPS8), EC 6.2.1.20
   Acyl carrier protein + ATP + Decanoate (n-C10:0) → AMP + Decanoyl-ACP (n-C10:0ACP) + Diphosphate  (cytosol)

46. Fatty-acyl-ACP hydrolase (FA100ACPHi), EC 3.1.2.21
   Decanoyl-ACP (n-C10:0ACP) + H2O → Acyl carrier protein + Decanoate (n-C10:0) + H+  (cytosol)
   Genes: WP_092517120.1

47. Fatty-acyl-ACP hydrolase (FA161ACPHi), EC 3.1.2.14
   H2O + Cis-hexadec-9-enoyl-[acyl-carrier protein] (n-C16:1) → Acyl carrier protein + H+ + Hexadecenoate (n-C16:1)  (cytosol)
   Genes: WP_092517120.1

48. Enoyl-[acyl-carrier-protein] reductase (NADPH) (n-C16:1) (EAR161y), EC 1.3.1.10
   H+ + Nicotinamide adenine dinucleotide phosphate - reduced + Trans-3-cis-9-palmitoleoyl-[acyl-carrier protein] → Cis-hexadec-9-enoyl-[acyl-carrier protein] (n-C16:1) + Nicotinamide adenine dinucleotide phosphate  (cytosol)
   Genes: WP_092520033.1

49. Fatty-acyl-ACP hydrolase (FA141ACPHi), EC 3.1.2.14
   H2O + Cis-tetradec-7-enoyl-[acyl-carrier protein] (n-C14:1) → Acyl carrier protein + H+ + Tetradecenoate (n-C14:1)  (cytosol)
   Genes: WP_092517120.1

50. Fatty-acyl-ACP hydrolase (FA160ACPHi), EC 3.1.2.14
   H2O + Palmitoyl-ACP (n-C16:0ACP) → Acyl carrier protein + H+ + Hexadecanoate (n-C16:0)  (cytosol)
   Genes: WP_092517120.1

51. Enoyl-[acyl-carrier-protein] reductase (NADPH) (n-C16:0) (EAR160y), EC 1.3.1.10
   H+ + Nicotinamide adenine dinucleotide phosphate - reduced + Trans-Hexadec-2-enoyl-[acyl-carrier protein] → Nicotinamide adenine dinucleotide phosphate + Palmitoyl-ACP (n-C16:0ACP)  (cytosol)
   Genes: WP_092520033.1

52. Fatty-acyl-ACP hydrolase (FA140ACPHi), EC 3.1.2.14
   H2O + Myristoyl-ACP (n-C14:0ACP) → Acyl carrier protein + H+ + Tetradecanoate (n-C14:0)  (cytosol)
   Genes: WP_092517120.1

53. Enoyl-[acyl-carrier-protein] reductase (NADPH) (n-C14:0) (EAR140y), EC 2.3.1.86
   H+ + Nicotinamide adenine dinucleotide phosphate - reduced + Trans-Tetradec-2-enoyl-[acyl-carrier protein] → Myristoyl-ACP (n-C14:0ACP) + Nicotinamide adenine dinucleotide phosphate  (cytosol)
   Genes: WP_092520033.1

54. Enoyl-[acyl-carrier-protein] reductase (NADPH) (n-C12:0) (EAR120y), EC 2.3.1.86
   H+ + Nicotinamide adenine dinucleotide phosphate - reduced + Trans-Dodec-2-enoyl-[acyl-carrier protein] → Dodecanoyl-ACP (n-C12:0ACP) + Nicotinamide adenine dinucleotide phosphate  (cytosol)
   Genes: WP_092520033.1

55. Enoyl-[acyl-carrier-protein] reductase (NADPH) (n-C10:0) (EAR100y), EC 2.3.1.86
   H+ + Nicotinamide adenine dinucleotide phosphate - reduced + Trans-Dec-2-enoyl-[acyl-carrier protein] → Decanoyl-ACP (n-C10:0ACP) + Nicotinamide adenine dinucleotide phosphate  (cytosol)
   Genes: WP_092520033.1

56. Trans-2-decenoyl-ACP isomerase (T2DECAI)
   Trans-Dec-2-enoyl-[acyl-carrier protein] ⇌ Cis-dec-3-enoyl-[acyl-carrier protein] (n-C10:1)  (cytosol)
   Genes: WP_092520525.1

57. 3-oxoacyl-[acyl-carrier-protein] synthase (n-C12:1) (3OAS121), EC 2.3.1.41
   Cis-dec-3-enoyl-[acyl-carrier protein] (n-C10:1) + H+ + Malonyl-[acyl-carrier protein] → 3-oxo-cis-dodec-5-enoyl-[acyl-carrier protein] + Acyl carrier protein + CO2  (cytosol)
   Genes: WP_092516944.1 or WP_092518193.1 or WP_092518428.1 or WP_092518609.1 or WP_092520071.1

58. 3-oxoacyl-[acyl-carrier-protein] reductase (n-C12:1) (3OAR121), EC 1.1.1.100
   3-oxo-cis-dodec-5-enoyl-[acyl-carrier protein] + H+ + Nicotinamide adenine dinucleotide phosphate - reduced → (R)-3-hydroxy-cis-dodec-5-enoyl-[acyl-carrier protein] + Nicotinamide adenine dinucleotide phosphate  (cytosol)
   Genes: WP_092519149.1 or WP_092519644.1

59. 3-hydroxyacyl-[acyl-carrier-protein] dehydratase (n-C12:1) (3HAD121), EC 4.2.1.61
   (R)-3-hydroxy-cis-dodec-5-enoyl-[acyl-carrier protein] → H2O + Trans-3-cis-5-dodecenoyl-[acyl-carrier protein]  (cytosol)
   Genes: WP_092517739.1 or WP_092520525.1

60. Enoyl-[acyl-carrier-protein] reductase (NADH) (n-C12:1) (EAR121x), EC 1.3.1.9
   H+ + Nicotinamide adenine dinucleotide - reduced + Trans-3-cis-5-dodecenoyl-[acyl-carrier protein] → Cis-dodec-5-enoyl-[acyl-carrier protein] (n-C12:1) + Nicotinamide adenine dinucleotide  (cytosol)
   Genes: WP_092520033.1

61. 3-oxoacyl-[acyl-carrier-protein] synthase (n-C14:1) (3OAS141), EC 2.3.1.41
   Cis-dodec-5-enoyl-[acyl-carrier protein] (n-C12:1) + H+ + Malonyl-[acyl-carrier protein] → 3-oxo-cis-myristol-7-eoyl-[acyl-carrier protein] + Acyl carrier protein + CO2  (cytosol)
   Genes: WP_092516944.1 or WP_092518193.1 or WP_092518428.1 or WP_092518609.1 or WP_092520071.1

62. 3-oxoacyl-[acyl-carrier-protein] reductase (n-C14:1) (3OAR141), EC 1.1.1.100
   3-oxo-cis-myristol-7-eoyl-[acyl-carrier protein] + H+ + Nicotinamide adenine dinucleotide phosphate - reduced → (R)-3-hydroxy-cis-myristol-7-eoyl-[acyl-carrier protein] + Nicotinamide adenine dinucleotide phosphate  (cytosol)
   Genes: WP_092519149.1 or WP_092519644.1

63. 3-hydroxyacyl-[acyl-carrier-protein] dehydratase (n-C14:1) (3HAD141), EC 4.2.1.61
   (R)-3-hydroxy-cis-myristol-7-eoyl-[acyl-carrier protein] → H2O + Trans-3-cis-7-myristoleoyl-[acyl-carrier protein]  (cytosol)
   Genes: WP_092517739.1 or WP_092520525.1

64. Enoyl-[acyl-carrier-protein] reductase (NADH) (n-C14:1) (EAR141x), EC 1.3.1.9
   H+ + Nicotinamide adenine dinucleotide - reduced + Trans-3-cis-7-myristoleoyl-[acyl-carrier protein] → Nicotinamide adenine dinucleotide + Cis-tetradec-7-enoyl-[acyl-carrier protein] (n-C14:1)  (cytosol)
   Genes: WP_092520033.1

65. Enoyl-[acyl-carrier-protein] reductase (NADPH) (n-C14:1) (EAR141y), EC 1.3.1.10
   H+ + Nicotinamide adenine dinucleotide phosphate - reduced + Trans-3-cis-7-myristoleoyl-[acyl-carrier protein] → Nicotinamide adenine dinucleotide phosphate + Cis-tetradec-7-enoyl-[acyl-carrier protein] (n-C14:1)  (cytosol)
   Genes: WP_092520033.1

66. Enoyl-[acyl-carrier-protein] reductase (NADPH) (n-C12:1) (EAR121y), EC 1.3.1.10
   H+ + Nicotinamide adenine dinucleotide phosphate - reduced + Trans-3-cis-5-dodecenoyl-[acyl-carrier protein] → Cis-dodec-5-enoyl-[acyl-carrier protein] (n-C12:1) + Nicotinamide adenine dinucleotide phosphate  (cytosol)
   Genes: WP_092520033.1

67. Fatty-acyl-ACP hydrolase (FA80ACPHi), EC 3.1.2.21
   H2O + Octanoyl-ACP (n-C8:0ACP) → Acyl carrier protein + H+ + Octanoate (n-C8:0)  (cytosol)
   Genes: WP_092517120.1

68. Enoyl-[acyl-carrier-protein] reductase (NADPH) (n-C8:0) (EAR80y), EC 2.3.1.86
   H+ + Nicotinamide adenine dinucleotide phosphate - reduced + Trans-Oct-2-enoyl-[acyl-carrier protein] → Nicotinamide adenine dinucleotide phosphate + Octanoyl-ACP (n-C8:0ACP)  (cytosol)
   Genes: WP_092520033.1

69. Enoyl-[acyl-carrier-protein] reductase (NADPH) (n-C6:0) (EAR60y), EC 2.3.1.86
   H+ + Nicotinamide adenine dinucleotide phosphate - reduced + Trans-Hex-2-enoyl-[acyl-carrier protein] → Hexanoyl-ACP (n-C6:0ACP) + Nicotinamide adenine dinucleotide phosphate  (cytosol)
   Genes: WP_092520033.1

70. Enoyl-[acyl-carrier-protein] reductase (NADPH) (n-C4:0) (EAR40y), EC 2.3.1.86
   But-2-enoyl-[acyl-carrier protein] + H+ + Nicotinamide adenine dinucleotide phosphate - reduced → Butyryl-ACP (n-C4:0ACP) + Nicotinamide adenine dinucleotide phosphate  (cytosol)
   Genes: WP_092520033.1

71. D-alanine-D-alanine ligase (reversible) (ALAALAr), EC 6.3.2.4
   2 D-Alanine + ATP ⇌ ADP + D-Alanyl-D-alanine + H+ + Phosphate  (cytosol)
   Genes: WP_092519544.1

72. UDP-N-acetylmuramoyl-L-alanyl-D-glutamyl-meso-2,6-diaminopimeloyl-D-alanyl-D-alanine synthetase (UGMDDS), EC 6.3.2.10
   D-Alanyl-D-alanine + ATP + UDP-N-acetylmuramoyl-L-alanyl-D-gamma-glutamyl-meso-2,6-diaminopimelate → ADP + H+ + Phosphate + UDP-N-acetylmuramoyl-L-alanyl-D-glutamyl-meso-2,6-diaminopimeloyl-D-alanyl-D-alanine  (cytosol)
   Genes: WP_092519538.1

73. Phospho-N-acetylmuramoyl-pentapeptide-transferase (meso-2,6-diaminopimelate) (PAPPT3), EC 2.7.8.13
   Undecaprenyl phosphate + UDP-N-acetylmuramoyl-L-alanyl-D-glutamyl-meso-2,6-diaminopimeloyl-D-alanyl-D-alanine → Undecaprenyl-diphospho-N-acetylmuramoyl-L-alanyl-D-glutamyl-meso-2,6-diaminopimeloyl-D-alanyl-D-alanine + UMP  (cytosol)
   Genes: WP_092519539.1

74. UDP-N-acetylglucosamine-N-acetylmuramyl-(pentapeptide)pyrophosphoryl-undecaprenol N-acetylglucosamine transferase (UAGPT3), EC 2.4.1.227
   UDP-N-acetyl-D-glucosamine + Undecaprenyl-diphospho-N-acetylmuramoyl-L-alanyl-D-glutamyl-meso-2,6-diaminopimeloyl-D-alanyl-D-alanine → H+ + Undecaprenyl-diphospho-N-acetylmuramoyl-(N-acetylglucosamine)-L-ala-D-glu-meso-2,6-diaminopimeloyl-D-ala-D-ala + UDP  (cytosol)
   Genes: WP_092519542.1

75. Fatty-acid-CoA ligase (decanoate transport via vectoral Co-A coupling) (FACOAL100t2pp)
   ATP [cytosol] + Coenzyme A [cytosol] + Decanoate (n-C10:0) [periplasm] + H+ [periplasm] → AMP [cytosol] + Decanoyl-CoA (n-C10:0CoA) [cytosol] + H+ [cytosol] + Diphosphate [cytosol]
   Genes: WP_092519148.1 or WP_092519347.1

76. Fatty-acid-CoA thioesterase (decanoate) (FACOAE100), EC 3.1.2.2
   Decanoyl-CoA (n-C10:0CoA) + H2O → Coenzyme A + Decanoate (n-C10:0) + H+  (cytosol)
   Genes: WP_092521568.1

77. Fatty-acid-CoA ligase (dodecanoate transport via vectoral Co-A coupling) (FACOAL120t2pp)
   ATP [cytosol] + Coenzyme A [cytosol] + Dodecanoate (n-C12:0) [periplasm] + H+ [periplasm] → AMP [cytosol] + Dodecanoyl-CoA (n-C12:0CoA) [cytosol] + H+ [cytosol] + Diphosphate [cytosol]
   Genes: WP_092519148.1 or WP_092519347.1

78. Fatty-acid-CoA thioesterase (dodecanoate) (FACOAE120), EC 3.1.2.2
   Dodecanoyl-CoA (n-C12:0CoA) + H2O → Coenzyme A + Dodecanoate (n-C12:0) + H+  (cytosol)
   Genes: WP_092521568.1

79. Fatty-acid-CoA ligase (tetradecanoate transport via vectoral Co-A coupling) (FACOAL140t2pp)
   ATP [cytosol] + Coenzyme A [cytosol] + H+ [periplasm] + Tetradecanoate (n-C14:0) [periplasm] → AMP [cytosol] + H+ [cytosol] + Diphosphate [cytosol] + Tetradecanoyl-CoA (n-C14:0CoA) [cytosol]
   Genes: WP_092519148.1 or WP_092519347.1

80. Fatty-acid-CoA thioesterase (tetradecanoate) (FACOAE140), EC 3.1.2.2
   H2O + Tetradecanoyl-CoA (n-C14:0CoA) → Coenzyme A + H+ + Tetradecanoate (n-C14:0)  (cytosol)
   Genes: WP_092518596.1 or WP_092521568.1

81. Fatty-acid-CoA ligase (tetradecenoate transport via vectoral Co-A coupling) (FACOAL141t2pp)
   ATP [cytosol] + Coenzyme A [cytosol] + H+ [periplasm] + Tetradecenoate (n-C14:1) [periplasm] → AMP [cytosol] + H+ [cytosol] + Diphosphate [cytosol] + Tetradecenoyl-CoA (n-C14:1CoA) [cytosol]
   Genes: WP_092519148.1 or WP_092519347.1

82. Fatty-acid-CoA thioesterase (tetradecenoate) (FACOAE141)
   H2O + Tetradecenoyl-CoA (n-C14:1CoA) → Coenzyme A + H+ + Tetradecenoate (n-C14:1)  (cytosol)
   Genes: WP_092521568.1

83. Fatty-acid-CoA ligase (hexadecanoate transport via vectoral Co-A coupling) (FACOAL160t2pp)
   ATP [cytosol] + Coenzyme A [cytosol] + H+ [periplasm] + Hexadecanoate (n-C16:0) [periplasm] → AMP [cytosol] + H+ [cytosol] + Palmitoyl-CoA (n-C16:0CoA) [cytosol] + Diphosphate [cytosol]
   Genes: WP_092519148.1 or WP_092519347.1

84. Fatty-acid-CoA thioesterase (hexadecanoate) (FACOAE160), EC 3.1.2.22
   H2O + Palmitoyl-CoA (n-C16:0CoA) → Coenzyme A + H+ + Hexadecanoate (n-C16:0)  (cytosol)
   Genes: WP_092518596.1 or WP_092521568.1

85. Fatty-acid-CoA ligase (hexadecenoate transport via vectoral Co-A coupling) (FACOAL161t2pp)
   ATP [cytosol] + Coenzyme A [cytosol] + H+ [periplasm] + Hexadecenoate (n-C16:1) [periplasm] → AMP [cytosol] + H+ [cytosol] + Hexadecenoyl-CoA (n-C16:1CoA) [cytosol] + Diphosphate [cytosol]
   Genes: WP_092519148.1 or WP_092519347.1

86. Fatty-acid-CoA thioesterase (hexadecenoate) (FACOAE161)
   H2O + Hexadecenoyl-CoA (n-C16:1CoA) → Coenzyme A + H+ + Hexadecenoate (n-C16:1)  (cytosol)
   Genes: WP_092518596.1 or WP_092521568.1

87. Fatty-acid-CoA ligase (octadecanoate transport via vectoral Co-A coupling) (FACOAL180t2pp)
   ATP [cytosol] + Coenzyme A [cytosol] + H+ [periplasm] + Octadecanoate (n-C18:0) [periplasm] → AMP [cytosol] + H+ [cytosol] + Diphosphate [cytosol] + Stearoyl-CoA (n-C18:0CoA) [cytosol]
   Genes: WP_092519148.1 or WP_092519347.1

88. Fatty-acid-CoA thioesterase (octadecanoate) (FACOAE180), EC 3.1.2.2
   H2O + Stearoyl-CoA (n-C18:0CoA) → Coenzyme A + H+ + Octadecanoate (n-C18:0)  (cytosol)
   Genes: WP_092521568.1

89. Fatty-acid-CoA ligase (octadecenoate transport via vectoral Co-A coupling) (FACOAL181t2pp)
   ATP [cytosol] + Coenzyme A [cytosol] + H+ [periplasm] + Octadecenoate (n-C18:1) [periplasm] → AMP [cytosol] + H+ [cytosol] + Octadecenoyl-CoA (n-C18:1CoA) [cytosol] + Diphosphate [cytosol]
   Genes: WP_092519148.1 or WP_092519347.1

90. Fatty-acid-CoA thioesterase (octadecenoate) (FACOAE181)
   H2O + Octadecenoyl-CoA (n-C18:1CoA) → Coenzyme A + H+ + Octadecenoate (n-C18:1)  (cytosol)
   Genes: WP_092521568.1

91. Fatty-acid-CoA ligase (hexanoate transport via vectoral Co-A coupling) (FACOAL60t2pp)
   ATP [cytosol] + Coenzyme A [cytosol] + H+ [periplasm] + Hexanoate (n-C6:0) [periplasm] → AMP [cytosol] + H+ [cytosol] + Hexanoyl-CoA (n-C6:0CoA) [cytosol] + Diphosphate [cytosol]
   Genes: WP_092519148.1 or WP_092519347.1

92. Fatty-acid-CoA thioesterase (hexanoate) (FACOAE60)
   H2O + Hexanoyl-CoA (n-C6:0CoA) → Coenzyme A + H+ + Hexanoate (n-C6:0)  (cytosol)
   Genes: WP_092521568.1

93. Fatty-acid-CoA ligase (octanoate transport via vectoral Co-A coupling) (FACOAL80t2pp)
   ATP [cytosol] + Coenzyme A [cytosol] + H+ [periplasm] + Octanoate (n-C8:0) [periplasm] → AMP [cytosol] + H+ [cytosol] + Octanoyl-CoA (n-C8:0CoA) [cytosol] + Diphosphate [cytosol]
   Genes: WP_092519148.1 or WP_092519347.1

94. Fatty-acid-CoA thioesterase (octanoate) (FACOAE80)
   H2O + Octanoyl-CoA (n-C8:0CoA) → Coenzyme A + H+ + Octanoate (n-C8:0)  (cytosol)
   Genes: WP_092521568.1

95. Glucosamine-1-phosphate N-acetyltransferase (G1PACT), EC 2.3.1.157
   Acetyl-CoA + D-Glucosamine 1-phosphate → N-Acetyl-D-glucosamine 1-phosphate + Coenzyme A + H+  (cytosol)
   Genes: WP_092519247.1

96. UDP-N-acetylglucosamine diphosphorylase (UAGDP), EC 2.7.7.23
   N-Acetyl-D-glucosamine 1-phosphate + H+ + UTP → Diphosphate + UDP-N-acetyl-D-glucosamine  (cytosol)
   Genes: WP_092519247.1

97. UDP-N-acetylglucosamine:undecaprenylphosphate N-acetylglucosamine -1-phosphate transferase (ACGAMT)
   UDP-N-acetyl-D-glucosamine + Undecaprenyl phosphate → UMP + Undecaprenyl diphospho N-acetyl-glucosamine  (cytosol)
   Genes: WP_092516694.1

98. UDP-N-acetyl-D-mannosaminuronic acid transferase (ACMAMUT), EC 2.4.1.180
   UDP-N-acetyl-D-mannosaminouronate + Undecaprenyl diphospho N-acetyl-glucosamine → H+ + UDP + Undecaprenyl-diphospho-N-acetylglucosamine-N-acetylmannosaminuronate  (cytosol)
   Genes: WP_092516715.1

99. DTDP-N-4-acetamido-4,6-dideoxy-D-galactose transferase (AADDGT), EC 2.4.1.325
   DTDP-4-acetamido-4,6-dideoxy-D-galactose + Undecaprenyl-diphospho-N-acetylglucosamine-N-acetylmannosaminuronate → DTDP + H+ + Undecaprenyl-diphospho N-acetylglucosamine-N-acetylmannosaminuronate-N-acetamido-4,6-dideoxy-D-galactose  (cytosol)
   Genes: WP_092516711.1 or WP_092516713.1

100. UDP-N-acetylglucosamine 2-epimerase (UAG2E), EC 5.1.3.14
   UDP-N-acetyl-D-glucosamine ⇌ UDP-N-acetyl-D-mannosamine  (cytosol)
   Genes: WP_092516697.1

101. UDP-N-acetyl-D-mannosamine oxidoreductase (UACMAMO), EC 1.1.1.336
   H2O + 2 Nicotinamide adenine dinucleotide + UDP-N-acetyl-D-mannosamine → 3 H+ + 2 Nicotinamide adenine dinucleotide - reduced + UDP-N-acetyl-D-mannosaminouronate  (cytosol)
   Genes: WP_092516699.1

102. UDP-N-acetylglucosamine 1-carboxyvinyltransferase (UAGCVT), EC 2.5.1.7
   Phosphoenolpyruvate + UDP-N-acetyl-D-glucosamine → Phosphate + UDP-N-acetyl-3-O-(1-carboxyvinyl)-D-glucosamine  (cytosol)
   Genes: WP_092518282.1

103. UDP-N-acetylenolpyruvoylglucosamine reductase (UAPGR), EC 1.3.1.98
   H+ + Nicotinamide adenine dinucleotide phosphate - reduced + UDP-N-acetyl-3-O-(1-carboxyvinyl)-D-glucosamine → Nicotinamide adenine dinucleotide phosphate + UDP-N-acetylmuramate  (cytosol)
   Genes: WP_092521376.1

104. UDP-N-acetylmuramoyl-L-alanine synthetase (UAMAS), EC 6.3.2.8
   L-Alanine + ATP + UDP-N-acetylmuramate → ADP + H+ + Phosphate + UDP-N-acetylmuramoyl-L-alanine  (cytosol)
   Genes: WP_092519543.1

105. UDP-N-acetylmuramoyl-L-alanyl-D-glutamate synthetase (UAMAGS), EC 6.3.2.9
   ATP + D-Glutamate + UDP-N-acetylmuramoyl-L-alanine → ADP + H+ + Phosphate + UDP-N-acetylmuramoyl-L-alanyl-D-glutamate  (cytosol)
   Genes: WP_092519540.1

106. UDP-N-acetylmuramoyl-L-alanyl-D-glutamyl-meso-2,6-diaminopimelate synthetase (UAAGDS), EC 6.3.2.13
   Meso-2,6-Diaminoheptanedioate + ATP + UDP-N-acetylmuramoyl-L-alanyl-D-glutamate → ADP + H+ + Phosphate + UDP-N-acetylmuramoyl-L-alanyl-D-gamma-glutamyl-meso-2,6-diaminopimelate  (cytosol)
   Genes: WP_092519537.1

107. Glucose-1-phosphate thymidylyltransferase (G1PTT), EC 2.7.7.24
   DTTP + D-Glucose 1-phosphate + H+ → DTDPglucose + Diphosphate  (cytosol)
   Genes: WP_092516703.1

108. DTDPglucose 4,6-dehydratase (TDPGDH), EC 4.2.1.46
   DTDPglucose → DTDP-4-dehydro-6-deoxy-D-glucose + H2O  (cytosol)
   Genes: WP_092516701.1 or WP_092519877.1

109. DTDP-4-amino-4,6-dideoxy-D-glucose transaminase (TDPAGTA), EC 2.6.1.59
   DTDP-4-dehydro-6-deoxy-D-glucose + L-Glutamate → 2-Oxoglutarate + DTDP-4-amino-4,6-dideoxy-D-galactose  (cytosol)
   Genes: WP_092516707.1

110. DTDP-4-amino-4,6-dideoxy-D-glucose acetyltransferase (TDPADGAT), EC 2.3.1.210
   Acetyl-CoA + DTDP-4-amino-4,6-dideoxy-D-galactose → Coenzyme A + DTDP-4-acetamido-4,6-dideoxy-D-galactose + H+  (cytosol)
   Genes: WP_092516705.1

111. DTDP-4-dehydrorhamnose 3,5-epimerase (TDPDRE), EC 5.1.3.13
   DTDP-4-dehydro-6-deoxy-D-glucose → DTDP-4-dehydro-6-deoxy-L-mannose  (cytosol)

112. DTDP-4-dehydrorhamnose reductase (TDPDRR), EC 1.1.1.133
   DTDP-4-dehydro-6-deoxy-L-mannose + H+ + Nicotinamide adenine dinucleotide phosphate - reduced → DTDP-L-rhamnose + Nicotinamide adenine dinucleotide phosphate  (cytosol)

113. UTP-glucose-1-phosphate uridylyltransferase (irreversible) (GALUi), EC 2.7.7.9
   D-Glucose 1-phosphate + H+ + UTP → Diphosphate + UDPglucose  (cytosol)
   Genes: WP_092518466.1 or WP_092521089.1

114. UDPglucose 6-dehydrogenase (UDPGD), EC 1.1.1.22
   H2O + 2 Nicotinamide adenine dinucleotide + UDPglucose → 3 H+ + 2 Nicotinamide adenine dinucleotide - reduced + UDP-D-glucuronate  (cytosol)
   Genes: WP_092518467.1

115. Glutamine-fructose-6-phosphate transaminase (GF6PTA), EC 2.6.1.16
   D-Fructose 6-phosphate + L-Glutamine → D-Glucosamine 6-phosphate + L-Glutamate  (cytosol)
   Genes: WP_092519246.1

116. Phosphoglucosamine mutase (PGAMT), EC 5.4.2.10
   D-Glucosamine 1-phosphate ⇌ D-Glucosamine 6-phosphate  (cytosol)
   Genes: WP_092516841.1

117. Glutamate racemase (GLUR), EC 5.1.1.3
   D-Glutamate ⇌ L-Glutamate  (cytosol)
   Genes: WP_092519457.1

118. Myo-inositol 1-phosphatase (MI1PP), EC 3.1.3.25
   H2O + 1D-myo-Inositol 1-phosphate → Myo-Inositol + Phosphate  (cytosol)
   Genes: WP_092519090.1

119. Phosphlipase A (phosphatidylethanolamine) (PLIPA2)
   H2O + 0.02 Phosphatidylethanolamine (ecoli) → H+ + 0.36 Hexadecanoate (n-C16:0) + 0.07 Hexadecenoate (n-C16:1) + 0.5 Octadecenoate (n-C18:1) + 0.02 Tetradecanoate (n-C14:0) + 0.05 Tetradecenoate (n-C14:1) + 0.02 Acyl-glycerophosphoethanolamine (E.coli)  (cytosol)
   Genes: WP_092516749.1

120. Lysophospholipase L (acyl-glycerophosphoethanolamine) (LPLIPA2)
   H2O + 0.02 Acyl-glycerophosphoethanolamine (E.coli) → Sn-Glycero-3-phosphoethanolamine + H+ + 0.36 Hexadecanoate (n-C16:0) + 0.07 Hexadecenoate (n-C16:1) + 0.5 Octadecenoate (n-C18:1) + 0.02 Tetradecanoate (n-C14:0) + 0.05 Tetradecenoate (n-C14:1)  (cytosol)

121. Undecaprenyl-diphosphatase (UDCPDP)
   H2O + Undecaprenyl diphosphate → H+ + Phosphate + Undecaprenyl phosphate  (cytosol)
   Genes: WP_092518861.1

122. Undecaprenyl phosphate 4-amino-4-deoxy L-arabinose synthase (UPLA4NT)
   Undecaprenyl phosphate + Uridine 5''-diphospho-{beta}-4-deoxy-4-amino-L-arabinose → Undecaprenyl phosphate-4-amino-4-deoxy-L-arabinose + UDP  (cytosol)
   Genes: WP_092517452.1

123. Undecaprenyl-diphosphatase (periplasm) (UDCPDPpp)
   H2O + Undecaprenyl diphosphate → H+ + Phosphate + Undecaprenyl phosphate  (periplasm)
   Genes: WP_092518861.1